Lipopolysaccharide biosynthesis in unclassified Alistipes (metagenomic species pangenome msp_1083)
Subsystem of Gut microbiome atlas model msp_1083, a genome-scale metabolic model of unclassified Alistipes (metagenomic species pangenome msp_1083). It holds 13 reactions.
The model file names no subsystems; reactions are grouped by the subsystem or pathway that their identifiers have in BiGG, VMH, KEGG or MetaCyc, so a group may be only a fragment of its pathway.

1. 2-Dehydro-3-deoxy-D-octonate-8-phosphate, EC 2.5.1.55, 4.1.2.16
   H2O + Phosphoenolpyruvate + D-Arabinose5-phosphate => Phosphate + H+ + 3-Deoxy-D-manno-octulosonate8-phosphate  (cytosol)

2. 3-Deoxy-D-manno-octulosonate-8-phosphate 8-phosphohydrolase, EC 3.1.3.45
   H2O + 3-Deoxy-D-manno-octulosonate8-phosphate => Phosphate + H+ + KDO  (cytosol)

3. CTP:3-deoxy-D-manno-octulosonate cytidylyltransferase, EC 2.7.7.38
   CTP + KDO => PPi + CMP-KDO  (cytosol)

4. 3-deoxy-D-manno-octulosonic acid transferase, EC 2.-.-.-
   CMP-KDO + Lipid IV(A) <=> CMP + KDO-lipid IV(A)  (cytosol)

5. 3-deoxy-D-manno-octulosonic acid transferase, EC 2.-.-.-
   CMP-KDO + KDO-lipid IV(A) <=> CMP + kdo2-lipid iva  (cytosol)

6. Endotoxin Synthesis (lauroyl transferase), EC 2.3.1.-
   kdo2-lipid iva + Dodecanoyl-ACP => Lauroyl-KDO2-lipid IV(A) + ACP  (cytosol)

7. ATP:2,3,2',3'-tetrakis(3-hydroxytetradecanoyl)-D-glucosaminyl-beta-, EC 2.7.1.130
   ATP + Lipid A disaccharide => ADP + Lipid IV(A)  (cytosol)

8. sedoheptulose 7-phosphate isomerase, EC 5.-.-.-
   Sedoheptulose7-phosphate <=> D-Glycero-D-manno-heptose7-phosphate  (cytosol)

9. D-glycero-D-manno-heptose 1,7-bisphosphate phosphatase, EC 3.1.-.-
   H2O + D-Glycero-D-manno-heptose1-7-bisphosphate => Phosphate + H+ + D-Glycero-D-manno-heptose1-phosphate  (cytosol)

10. (R)-3-Hydroxytetradecanoly-[acyl-carrier-protein]:UDP-N-acetyl-, EC 2.3.1.129
   UDP-N-acetylglucosamine + HMA => UDP-3-O-(beta-hydroxymyristoyl)-N-acetylglucosamine + ACP  (cytosol)

11. UDP-3-O-acetylglucosamine deacetylase, EC 3.5.1.-
   H2O + UDP-3-O-(beta-hydroxymyristoyl)-N-acetylglucosamine => Acetate + UDP-3-O-(beta-hydroxymyristoyl)-D-glucosamine  (cytosol)

12. UDP-3-O-(3-hydroxymyristoyl)glucosamine acyltransferase, EC 2.3.1.-
   UDP-3-O-(beta-hydroxymyristoyl)-D-glucosamine + HMA => H+ + UDP-2,3-bis(3-hydroxytetradecanoyl)glucosamine + ACP  (cytosol)

13. UDP-2,3-bis(3-hydroxytetradecanoyl)glucosamine diphosphatase, EC 3.6.1.-
   H2O + UDP-2,3-bis(3-hydroxytetradecanoyl)glucosamine => UMP + Lipid X  (cytosol)